CDP-diacylglycerol biosynthesis in Endocarpon pusillum Z07020

Class: Phospholipid metabolism. Proteins placed by automatic annotation (unreviewed entries).

Sub-pathway: CDP-diacylglycerol from sn-glycerol 3-phosphate
Step 3 of 3: phosphatidate cytidylyltransferase (EC 2.7.7.41). Genes: EPUS_01580 (U1HY34)
  a 1,2-diacyl-sn-glycero-3-phosphate + CTP + H(+) = a CDP-1,2-diacyl-sn-glycerol + diphosphate [RHEA:16229]

Not placed at a step:
Other members. Genes: EPUS_06593 (U1HUS9)
